Purine nucleoside salvage in Amphibacillus xylanus NBRC 15112

Class: Purine metabolism. Proteins placed by automatic annotation (unreviewed entries).

Member: purine-nucleoside phosphorylase (EC 2.4.2.1). Genes: punA (AXY_02580, K0IVE7)
  a purine 2'-deoxy-D-ribonucleoside + phosphate = a purine nucleobase + 2-deoxy-alpha-D-ribose 1-phosphate [RHEA:36431]
